Organism: Halobacillus aidingensis. Proteins placed by automatic annotation (unreviewed entries).

Member: glucuronate isomerase (EC 5.3.1.12). Genes: uxaC (SAMN05421677_10367, A0A1H0H6G6)
  D-glucuronate = D-fructuronate [RHEA:13049]
  aldehydo-D-galacturonate = keto-D-tagaturonate [RHEA:27702]
Member: mannonate dehydratase (EC 4.2.1.8). Genes: uxuA (SAMN05421677_10368, A0A1H0H629)
  D-mannonate = 2-dehydro-3-deoxy-D-gluconate + H2O [RHEA:20097]
Member: glucuronate isomerase (EC 5.3.1.12). Genes: uxaC (SAMN05421677_104142, A0A1H0INQ1)
  aldehydo-D-galacturonate = keto-D-tagaturonate [RHEA:27702]
  D-glucuronate = D-fructuronate [RHEA:13049]

Pathway: pentose and glucuronate interconversion (carbohydrate metabolism) in Halobacillus aidingensis.
